Asparagine biosynthesis in Bryobacterales bacterium F-183

Genome GCA_016865505.2 (Acidobacteriota); 1 of 2 orthologous groups present.

- AsnB, Asparagine synthetase B (glutamine-hydrolyzing) (COG0367; EC 6.3.5.4): F183_A09220 (BDC48606.1, 626 aa), F183_A16600 (BDC49344.1, 622 aa), F183_A27670 (BDC50451.1, 1365 aa), F183_A54950 (BDC53180.1, 628 aa)
Not found in this genome: AsnA (COG2502)
